Organism: Rattus norvegicus (translated from human by orthology)

Regulation collected from pathway and interaction resources:
A0A8I6B409 activates [this gene product] [HINT, SIGNOR, Wang; PMID 33961781, 35271311, 11796223]
Calm1 (Calmodulin-1) activates [this gene product] [HINT, SIGNOR, Wang; PMID 33961781, 35271311, 11796223]
Calm2 activates [this gene product] [HINT, SIGNOR, Wang; PMID 33961781, 35271311, 11796223]
Calm2-ps2 activates [this gene product] [HINT, SIGNOR, Wang; PMID 33961781, 35271311, 11796223]
A0A8I5ZXN2 acts on [this gene product] [HPRD, PhosphoPoint; PMID 15761153]
Tgfbr1 acts on [this gene product] [HPRD, PhosphoPoint; PMID 15761153]
Signalling regulators without a cited paper, each activates [this gene product]: A6IKR9, Calml3, Plcg1, Plcg2 [Wang]
Foxp3 regulates transcription of [this gene product] [HTRIdb; PMID 20554955]
Binding partners, no direction known: A0A8I6ADU7 [HINT, HuRI, IntAct; PMID 33961781, 32296183]; Ppp3r1 [HINT, HuRI, IntAct; PMID 33961781, 32296183]

Target: Ppp3cc
Identifier: E2CWF0